Organism: Halovibrio variabilis. Proteins placed by automatic annotation (unreviewed entries).

Sub-pathway: alpha-ribazole from 5,6-dimethylbenzimidazole
Step 1 of 2: nicotinate-nucleotide--dimethylbenzimidazole phosphoribosyltransferase (EC 2.4.2.21). Genes: cobT (HVA01_25650, A0A511UQQ5)
  5,6-dimethylbenzimidazole + nicotinate beta-D-ribonucleotide = alpha-ribazole 5'-phosphate + nicotinate + H(+) [RHEA:11196]

Pathway: alpha-ribazole biosynthesis (nucleoside biosynthesis) in Halovibrio variabilis.
